DNA replication in Flavobacterium johnsoniae

Class: Genetic information processing. Proteins placed by automatic annotation (unreviewed entries).

Member: ribonucleoside-diphosphate reductase (EC 1.17.4.1). Genes: BKM63_03955 (A0A1J7BXK0)
  a 2'-deoxyribonucleoside 5'-diphosphate + [thioredoxin]-disulfide + H2O = a ribonucleoside 5'-diphosphate + [thioredoxin]-dithiol [RHEA:23252]
Other members. Genes: BKM63_19660 (A0A1J7BN86), BKM63_03960 (A0A1J7BXJ4)
